# Cell division > cell cycle organisation > chromatin condensation > condensin I/II complex

Organism: Zea mays
Source: MapMan bin assignment (MapMan store resource 537)

Cell division > cell cycle organisation > chromatin condensation > condensin I/II complex > component CAP-C/SMC4 (1):
- LOC100382773 (uncharacterized LOC100382773)

Cell division > cell cycle organisation > chromatin condensation > condensin I/II complex > component CAP-E2/SMC2 (1):
LOC103650874

Cell division > cell cycle organisation > chromatin condensation > condensin I/II complex > condensin-I-specific components (3):
LOC100381508 LOC100278159 LOC100216627

Cell division > cell cycle organisation > chromatin condensation > condensin I/II complex > condensin-II-specific components (6):
- LOC103650654 (condensin-2 complex subunit H2)
- LOC100279225 (uncharacterized LOC100279225)
- LOC100501328 (uncharacterized LOC100501328)
- LOC100277921 (uncharacterized LOC100277921)
- LOC103640950 (condensin-2 complex subunit D3)
- Zm00001d035877

Identifier: 13.2.2.1
Parent bin: Cell division > cell cycle organisation > chromatin condensation
Child terms with annotated genes: Cell division > cell cycle organisation > chromatin condensation > condensin I/II complex > component CAP-C/SMC4 (1); Cell division > cell cycle organisation > chromatin condensation > condensin I/II complex > component CAP-E2/SMC2 (1); Cell division > cell cycle organisation > chromatin condensation > condensin I/II complex > condensin-I-specific components (3); Cell division > cell cycle organisation > chromatin condensation > condensin I/II complex > condensin-II-specific components (6)
